MapMan bin: Multi-process regulation > PEB protein-dependent signalling > regulatory protein (PEBP)
Species: Populus trichocarpa
Database: MapMan bin assignment (PLAZA 5.0)
Identifier: 27.8.1
Parent bin: Multi-process regulation > PEB protein-dependent signalling

Genes assigned to this bin (8):
LOC18098131, LOC7460051, LOC7462480, LOC7472463, LOC7474032, LOC7474393, Potri.010G179801, Potri.010G179900
